Phenylalanine metabolism - Rubrobacter radiotolerans
KEGG pathway rrd00360
Organism: Rubrobacter radiotolerans (Prokaryotes > Bacteria > Actinomycetota > Rubrobacter)
Derived from the reference map by orthology, which does not show that the pathway is active here.
Class: Metabolism > Amino acid metabolism

Reactions
trans-Cinnamate => cis-3-(3-Carboxyethenyl)-3,5-cyclohexadiene-1,2-diol. trans-Cinnamate + Oxygen + NADH + H+ <=> cis-3-(3-Carboxyethenyl)-3,5-cyclohexadiene-1,2-diol + NAD+ (R06783, EC 1.14.12.19). Catalysed by 3-phenylpropionate/trans-cinnamate dioxygenase ferredoxin component: RradSPS_2725.
Phenylacetyl-CoA => 2-(1,2-Epoxy-1,2-dihydrophenyl)acetyl-CoA. Phenylacetyl-CoA + Oxygen + NADPH + H+ <=> 2-(1,2-Epoxy-1,2-dihydrophenyl)acetyl-CoA + H2O + NADP+ (R09838, EC 1.14.13.149). Catalysed by ring-1,2-phenylacetyl-CoA epoxidase subunit PaaA: RradSPS_1670.
2-(1,2-Epoxy-1,2-dihydrophenyl)acetyl-CoA <=> 2-Oxepin-2(3H)-ylideneacetyl-CoA (R09837, EC 5.3.3.18). Catalysed by 2-(1,2-epoxy-1,2-dihydrophenyl)acetyl-CoA isomerase: RradSPS_0621.
3-Oxo-5,6-dehydrosuberyl-CoA => 5-Carboxy-2-pentenoyl-CoA. 3-Oxo-5,6-dehydrosuberyl-CoA + CoA <=> 5-Carboxy-2-pentenoyl-CoA + Acetyl-CoA (R09839, EC 2.3.1.223). Catalysed by 2-(1,2-epoxy-1,2-dihydrophenyl)acetyl-CoA isomerase: RradSPS_0621.
5-Carboxy-2-pentenoyl-CoA => (3S)-3-Hydroxyadipyl-CoA. 5-Carboxy-2-pentenoyl-CoA + H2O <=> (3S)-3-Hydroxyadipyl-CoA (R06942, EC 4.2.1.17). Catalysed by enoyl-CoA hydratase: RradSPS_2106.
(3S)-3-Hydroxyadipyl-CoA => 3-Oxoadipyl-CoA. (3S)-3-Hydroxyadipyl-CoA + NAD+ <=> 3-Oxoadipyl-CoA + NADH + H+ (R06941, EC 1.1.1.157). Catalysed by 3-hydroxybutyryl-CoA dehydrogenase: RradSPS_2556.
Phenylpropanoate => cis-3-(Carboxy-ethyl)-3,5-cyclo-hexadiene-1,2-diol. Phenylpropanoate + Oxygen + NADH + H+ <=> cis-3-(Carboxy-ethyl)-3,5-cyclo-hexadiene-1,2-diol + NAD+ (R06782, EC 1.14.12.19). Catalysed by 3-phenylpropionate/trans-cinnamate dioxygenase ferredoxin component: RradSPS_2725.
Phenylpyruvate <=> L-Phenylalanine. L-Phenylalanine + 2-Oxoglutarate <=> Phenylpyruvate + L-Glutamate (R00694, EC 2.6.1.9). Catalysed by histidinol-phosphate aminotransferase: RradSPS_0828, RradSPS_2159.
Phenylacetaldehyde <=> Phenylacetic acid. Phenylacetaldehyde + NAD+ + H2O <=> Phenylacetic acid + NADH + H+ (R02536, EC 1.2.1.39). Catalysed by phenylacetaldehyde dehydrogenase: RradSPS_1677.
2-Phenylacetamide => Phenylacetic acid. 2-Phenylacetamide + H2O <=> Phenylacetic acid + Ammonia (R02540, EC 3.5.1.4). Catalysed by amidase: RradSPS_0079, RradSPS_0954, RradSPS_1676.
L-Phenylalanine => N-Acetyl-L-phenylalanine. Acetyl-CoA + L-Phenylalanine <=> CoA + N-Acetyl-L-phenylalanine (R00693, EC 2.3.1.53). Catalysed by L-phenylalanine/L-methionine N-acetyltransferase: RradSPS_2584.
Phenethylamine <=> Phenylacetaldehyde. Phenethylamine + Oxygen + H2O <=> Phenylacetaldehyde + Ammonia + Hydrogen peroxide (R02613, EC 1.4.3.21). Catalysed by primary-amine oxidase: RradSPS_0331, RradSPS_3071.
Phenylethyl alcohol <=> Phenylacetaldehyde. Phenylethyl alcohol + NAD+ <=> Phenylacetaldehyde + NADH + H+ (R02611, EC 1.1.1.90). Catalysed by aryl-alcohol dehydrogenase: RradSPS_2979.
